Gluconeogenesis in Phaeomoniella chlamydospora

Class: Carbohydrate biosynthesis. Proteins placed by automatic annotation (unreviewed entries).

Member: triose-phosphate isomerase (EC 5.3.1.1). Genes: UCRPC4_g02755 (A0A0G2EMG0)
  D-glyceraldehyde 3-phosphate = dihydroxyacetone phosphate [RHEA:18585]
Member: phosphoenolpyruvate carboxykinase (ATP) (EC 4.1.1.49). Genes: UCRPC4_g05513 (A0A0G2G0K7)
  oxaloacetate + ATP = phosphoenolpyruvate + ADP + CO2 [RHEA:18617]
Member: pyruvate carboxylase (EC 6.4.1.1). Genes: UCRPC4_g06978 (A0A0G2FMX1)
  hydrogencarbonate + pyruvate + ATP = oxaloacetate + ADP + phosphate + H(+) [RHEA:20844]
